A KEGG organism pathway
Organism: Kitasatospora sp. MMS16-BH015 (Prokaryotes > Bacteria > Actinomycetota > Kitasatospora)
Genes are placed on KEGG's reference pathway by orthology. The organism may not use every step.
Only part of this genome's gene assignments is listed here.

## Genes
* CFP65_1316: proteasome subunit alpha [K03432; EC 3.4.25.1]
* CFP65_1317: proteasome subunit beta [K03433; EC 3.4.25.1]
* CFP65_1320: ATPase AAA [K13527]

The pathway described above: Proteasome - Kitasatospora sp. MMS16-BH015
KEGG pathway kit03050
Class: Genetic Information Processing > Folding, sorting and degradation

The proteasome is a protein-destroying apparatus involved in many essential cellular functions, such as regulation of cell cycle, cell differentiation, signal transduction pathways, antigen processing for appropriate immune responses, stress signaling, inflammatory responses, and apoptosis. It is capable of degrading a variety of cellular proteins in a rapid and timely fashion and most substrate proteins are modified by ubiquitin before their degradation by the proteasome. The proteasome is a large protein complex consisting of a proteolytic core called the 20S particle and ancillary factors that regulate its activity in various ways. The most common form is the 26S proteasome containing one 20S core particle and two 19S regulatory particles that enable the proteasome to degrade ubiquitinated proteins by an ATP-dependent mechanism. Another form is the immunoproteasome containing two 11S regulatory particles, PA28 alpha and PA28 beta, which are induced by interferon gamma under the conditions of intensified immune response. Other regulatory particles include PA28 gamma and PA200. Although PA28 gamma also belongs to a family of activators of the 20S proteasome, it is localized within the nucleus and forms a homoheptamer. PA28 gamma has been implicated in the regulation of cell cycle progression and apoptosis. PA200 has been identified as a large nuclear protein that stimulates proteasomal hydrolysis of peptides.
